MapMan bin: Cell wall organisation > sporopollenin > biosynthesis > fatty acyl-CoA reductase (MS2)
Species: Allium sativum
Database: MapMan bin assignment (PLAZA 5.0)
Identifier: 21.8.1.4
Parent bin: Cell wall organisation > sporopollenin > biosynthesis

Genes assigned to this bin (1):
- Asa2G06411
